One subsystem of EMBL GEMs Actinomyces liubingyangii VUL4 1, a genome-scale metabolic model of Actinomyces liubingyangii VUL4 1: 5 reactions and 4 genes.
The model file names no subsystems; reactions are grouped by the subsystem or pathway that their identifiers have in BiGG, VMH, KEGG or MetaCyc, so a group may be only a fragment of its pathway.

- L-Malate + NAD+ => CO2 + NADH + Pyruvate in the cytosol. Malic enzyme (NAD) (EC 1.1.1.39), encoded by WP_073708734.1.
- L-Malate + NADP+ => CO2 + NADPH + Pyruvate in the cytosol. Malic enzyme (NADP) (EC 1.1.1.40), encoded by WP_073708734.1.
- H2O + Diphosphate => H+ + 2 Phosphate in the cytosol. Inorganic diphosphatase (EC 3.6.1.1), encoded by WP_073709340.1 or WP_073713821.1.
- H2O + Inorganic triphosphate => H+ + Phosphate + Diphosphate in the cytosol. Inorganic triphosphatase (EC 3.6.1.25), encoded by WP_073713821.1.
- ATP + Oxaloacetate => ADP + CO2 + Phosphoenolpyruvate in the cytosol. Phosphoenolpyruvate carboxykinase (EC 4.1.1.49), encoded by WP_073708515.1.

Genes: WP_073708734.1, WP_073709340.1, WP_073713821.1, WP_073708515.1

Subsystem: Anaplerotic Reactions